Fatty acid beta-oxidation in Colletotrichum trifolii

Class: Lipid metabolism. Proteins placed by automatic annotation (unreviewed entries).

Member: enoyl-CoA hydratase 2 (EC 4.2.1.119); (3R)-hydroxyacyl-CoA dehydrogenase (EC 1.1.1.n12). Genes: fox-2 (CTRI78_v011989, A0A4R8Q4L6)
  a (3R)-3-hydroxyacyl-CoA = a (2E)-enoyl-CoA + H2O [RHEA:26526]
  a (3R)-3-hydroxyacyl-CoA + NAD(+) = a 3-oxoacyl-CoA + NADH + H(+) [RHEA:32711]
Other members. Genes: CTRI78_v003107 (A0A4R8RK62)
